L-cysteine biosynthesis in Novosphingobium resinovorum

Class: Amino-acid biosynthesis. Proteins placed by automatic annotation (unreviewed entries).

Sub-pathway: L-cysteine from L-serine
Step 2 of 2: cysteine synthase (EC 2.5.1.47). Genes: BES08_03760 (A0A031K6W7)
  O-acetyl-L-serine + hydrogen sulfide = L-cysteine + acetate [RHEA:14829]
